# Sphingolipid metabolism - Salisediminibacterium beveridgei
KEGG pathway bbev00600
Organism: Salisediminibacterium beveridgei (Prokaryotes > Bacteria > Bacilli > Salisediminibacterium)
Derived from the reference map by orthology, which does not show that the pathway is active here.
Class: Metabolism > Lipid metabolism

[Reactions]
Digalactosylceramide => Galactosylceramide. Digalactosylceramide + H2O <=> Galactosylceramide + D-Galactose (R04019, EC 3.2.1.22). Catalysed by alpha-galactosidase: agaR (BBEV_2908).
Lactosylceramide => Glucosylceramide. Lactosylceramide + H2O <=> Glucosylceramide + D-Galactose (R03355, EC 3.2.1.23). Catalysed by beta-galactosidase: bgaM (BBEV_2910).
Gangliotriaosylceramide-II3 sulfate => Lactosylceramide sulfate. Gangliotriaosylceramide-II3 sulfate + H2O <=> Lactosylceramide sulfate + N-Acetyl-D-galactosamine (R12963, EC 3.2.1.52). Catalysed by hexosaminidase: BBEV_3184.
Globoside => alpha-D-Galactosyl-(1->4)-beta-D-galactosyl-(1->4)-beta-D-glucosyl-(1<->1)-ceramide. alpha-D-Galactosyl-(1->4)-beta-D-galactosyl-(1->4)-beta-D-glucosyl-(1<->1)-ceramide + N-Acetyl-D-galactosamine <=> Globoside + H2O (R04184, EC 3.2.1.52). Catalysed by hexosaminidase: BBEV_3184.
alpha-D-Galactosyl-(1->4)-beta-D-galactosyl-(1->4)-beta-D-glucosyl-(1<->1)-ceramide => Lactosylceramide. alpha-D-Galactosyl-(1->4)-beta-D-galactosyl-(1->4)-beta-D-glucosyl-(1<->1)-ceramide + H2O <=> D-Galactose + Lactosylceramide (R03618, EC 3.2.1.22). Catalysed by alpha-galactosidase: agaR.
N-Acetyl-D-galactosaminyl-(N-acetylneuraminyl)-D-galactosyl-D-glucosylceramide => GM3. N-Acetyl-D-galactosaminyl-(N-acetylneuraminyl)-D-galactosyl-D-glucosylceramide + H2O <=> GM3 + N-Acetyl-D-galactosamine (R04586, EC 3.2.1.52). Catalysed by hexosaminidase: BBEV_3184.
GA2 => Lactosylceramide. GA2 + H2O <=> Lactosylceramide + N-Acetyl-D-galactosamine (R03492, EC 3.2.1.52). Catalysed by hexosaminidase: BBEV_3184.
